A KEGG organism pathway
Organism: Mycobacterium adipatum (Prokaryotes > Bacteria > Actinomycetota > Mycobacterium)
Genes are placed on KEGG's reference pathway by orthology. The organism may not use every step.
Only part of this genome's gene assignments is listed here.

## Genes
* A7U43_20545: DNA ligase (NAD(+)) LigA [K01972; EC 6.5.1.2]
* A7U43_03000: replicative DNA helicase [K02314; EC 5.6.2.3]
* A7U43_27910: replicative DNA helicase [K02314; EC 5.6.2.3]
* A7U43_12830: DNA primase [K02316; EC 2.7.7.101]
* A7U43_14160: DNA polymerase I [K02335; EC 2.7.7.7]
* A7U43_17145: DNA polymerase III subunit alpha [K02337; EC 2.7.7.7]
* A7U43_02730: DNA polymerase III subunit beta [K02338; EC 2.7.7.7]
* A7U43_12490: DNA polymerase III subunit delta [K02340; EC 2.7.7.7]
* A7U43_06095: DNA polymerase III subunit delta' [K02341; EC 2.7.7.7]
* A7U43_05300: DNA polymerase III subunit epsilon [K02342; EC 2.7.7.7]
* A7U43_05250: DNA polymerase III subunit gamma/tau [K02343; EC 2.7.7.7]
* A7U43_02985: single-stranded DNA-binding protein [K03111]
* A7U43_11835: single-stranded DNA-binding protein [K03111]
* A7U43_24610: ribonuclease HI [K03469; EC 3.1.26.4]
* A7U43_13350: bifunctional RNase H/acid phosphatase [K22316; EC 3.1.26.4, 3.1.3.73]

Name of this pathway: DNA replication - Mycobacterium adipatum
KEGG pathway madi03030
Class: Genetic Information Processing > Replication and repair

A complex network of interacting proteins and enzymes is required for DNA replication. Generally, DNA replication follows a multistep enzymatic pathway. At the DNA replication fork, a DNA helicase (DnaB or MCM complex) precedes the DNA synthetic machinery and unwinds the duplex parental DNA in cooperation with the SSB or RPA. On the leading strand, replication occurs continuously in a 5 to 3 direction, whereas on the lagging strand, DNA replication occurs discontinuously by synthesis and joining of short Okazaki fragments. In prokaryotes, the leading strand replication apparatus consists of a DNA polymerase (pol III core), a sliding clamp (beta), and a clamp loader (gamma delta complex). The DNA primase (DnaG) is needed to form RNA primers. Normally, during replication of the lagging-strand DNA template, an RNA primer is removed either by an RNase H or by the 5 to 3 exonuclease activity of DNA pol I, and the DNA ligase joins the Okazaki fragments. In eukaryotes, three DNA polymerases (alpha, delta, and epsilon) have been identified. DNA primase forms a permanent complex with DNA polymerase alpha. PCNA and RFC function as a clamp and a clamp loader. FEN 1 and RNase H1 remove the RNA from the Okazaki fragments and DNA ligase I joins the DNA.
